Galactose metabolism - Papilio polytes (common Mormon)
KEGG pathway ppot00052
Organism: Papilio polytes (common Mormon) (Eukaryotes > Animals > Insects > Lepidoptera)
Genes are placed on KEGG's reference pathway by orthology. The organism may not use every step.
Class: Metabolism > Carbohydrate metabolism

## Galactose degradation, Leloir pathway, galactose => alpha-D-glucose-1P (module M00632, complete in this genome)
1. D-Galactose <=> alpha-D-Galactose (R10619, EC 5.1.3.3). Catalysed by aldose 1-epimerase: 106101757, 106105532.
2. alpha-D-Galactose => alpha-D-Galactose 1-phosphate. ATP + alpha-D-Galactose <=> ADP + alpha-D-Galactose 1-phosphate (R01092, EC 2.7.1.6). Catalysed by galactokinase: 106107492.
3. alpha-D-Galactose 1-phosphate + UDP-glucose <=> UDP-alpha-D-galactose + D-Glucose 1-phosphate. UDP-glucose + alpha-D-Galactose 1-phosphate <=> D-Glucose 1-phosphate + UDP-alpha-D-galactose (R00955, EC 2.7.7.12). Catalysed by UDPglucose--hexose-1-phosphate uridylyltransferase: Galt (106105892).
4. UDP-alpha-D-galactose <=> UDP-glucose. UDP-glucose <=> UDP-alpha-D-galactose (R00291, EC 5.1.3.2). Catalysed by UDP-glucose 4-epimerase: 106102321, Gale (106111952).

## Further reactions
* D-Galactose <=> Galactitol. D-Galactose + NADH + H+ <=> Galactitol + NAD+ (R01093, EC 1.1.1.21). Catalysed by aldehyde reductase: 106103311, 106107397.
* D-Tagatose 6-phosphate <=> D-Tagatose 1,6-bisphosphate. D-Tagatose 6-phosphate + ATP <=> D-Tagatose 1,6-bisphosphate + ADP (R03236, EC 2.7.1.11). Catalysed by 6-phosphofructokinase 1: Pfk (106100649).
* D-Tagatose 6-phosphate <=> D-Tagatose 1,6-bisphosphate. CTP + D-Tagatose 6-phosphate <=> CDP + D-Tagatose 1,6-bisphosphate (R03237, EC 2.7.1.11). Catalysed by 6-phosphofructokinase 1: Pfk.
* D-Tagatose 6-phosphate <=> D-Tagatose 1,6-bisphosphate. UTP + D-Tagatose 6-phosphate <=> UDP + D-Tagatose 1,6-bisphosphate (R03238, EC 2.7.1.11). Catalysed by 6-phosphofructokinase 1: Pfk.
* D-Tagatose 6-phosphate <=> D-Tagatose 1,6-bisphosphate. ITP + D-Tagatose 6-phosphate <=> IDP + D-Tagatose 1,6-bisphosphate (R03239, EC 2.7.1.11). Catalysed by 6-phosphofructokinase 1: Pfk.
* D-Galactose <=> Galactitol. D-Galactose + NADPH + H+ <=> Galactitol + NADP+ (R01095, EC 1.1.1.21). Catalysed by aldehyde reductase: 106103311, 106107397.
* alpha-D-Glucose <=> alpha-D-Glucose 6-phosphate. ATP + alpha-D-Glucose <=> ADP + alpha-D-Glucose 6-phosphate (R01786, EC 2.7.1.1). Catalysed by hexokinase: Hex-A (106103043).
* alpha-D-Glucose 6-phosphate <=> alpha-D-Glucose. alpha-D-Glucose 6-phosphate + H2O <=> alpha-D-Glucose + Orthophosphate (R01788, EC 3.1.3.9). Catalysed by glucose-6-phosphatase: G6P (106101940).
* Sucrose => D-Glucose + D-Fructose. Sucrose + H2O <=> D-Fructose + D-Glucose (R00801, EC 3.2.1.20, 3.2.1.26). Catalysed by alpha-glucosidase: 106101390, 106101391, 106101392, 106102233, 106110033; beta-fructofuranosidase: 106105654, 106105782.
* Raffinose => Melibiose. Raffinose + H2O <=> Melibiose + D-Fructose (R02410, EC 3.2.1.26). Catalysed by beta-fructofuranosidase: 106105654, 106105782.
* Stachyose => D-Gal alpha 1->6D-Gal alpha 1->6D-Glucose. Stachyose + H2O <=> D-Gal alpha 1->6D-Gal alpha 1->6D-Glucose + D-Fructose (R03635, EC 3.2.1.26). Catalysed by beta-fructofuranosidase: 106105654, 106105782.
* D-Glucose 1-phosphate <=> UDP-glucose. UTP + D-Glucose 1-phosphate <=> Diphosphate + UDP-glucose (R00289, EC 2.7.7.9). Catalysed by UTP--glucose-1-phosphate uridylyltransferase: UGP (106110167).
* D-Glucose 1-phosphate <=> alpha-D-Glucose 6-phosphate (R00959, EC 5.4.2.2). Catalysed by phosphoglucomutase: Pgm1 (106105085); phosphoglucomutase / phosphopentomutase: Pgm2a (106111611).

## Modules complete in this genome
* Galactose degradation, Leloir pathway, galactose => alpha-D-glucose-1P (M00632)
* UDP-Gal biosynthesis, Gal => UDP-Gal (M00554)
